POLR2K: predicted functional interactions
Reactome functional interaction network. Organism: Homo sapiens.

- POLR2K has a predicted functional interaction (classifier score) with MED16 (0.91), MED17 (0.88), MED20 (0.94), MED21 (0.89), MED24 (0.92), MED4 (0.94), POLR2J2 (0.88), POLR2J3 (0.88).